L-isoleucine biosynthesis in Gimesia benthica

Class: Amino-acid biosynthesis. Proteins placed by automatic annotation (unreviewed entries).

Sub-pathway: 2-oxobutanoate from pyruvate
Step 1 of 3: (R)-citramalate synthase (EC 2.3.3.21). Genes: F1728_03960 (A0A6I6A758)
  pyruvate + acetyl-CoA + H2O = (3R)-citramalate + CoA + H(+) [RHEA:19045]

Sub-pathway: L-isoleucine from 2-oxobutanoate
Step 1 of 4: acetolactate synthase (EC 2.2.1.6). Genes: ilvB (F1728_16055, A0A6I6AF47), ilvN (F1728_30510, A0A6I6AMA3)
  2 pyruvate + H(+) = (2S)-2-acetolactate + CO2 [RHEA:25249]
Step 2 of 4: ketol-acid reductoisomerase (NADP(+)) (EC 1.1.1.86); ketol-acid reductoisomerase [NAD(P)(+)] (EC 1.1.1.383). Genes: ilvC (F1728_30505, A0A6I6ANP4)
  (2R)-2,3-dihydroxy-3-methylbutanoate + NADP(+) = (2S)-2-acetolactate + NADPH + H(+) [RHEA:22068]
  (2R,3R)-2,3-dihydroxy-3-methylpentanoate + NADP(+) = (S)-2-ethyl-2-hydroxy-3-oxobutanoate + NADPH + H(+) [RHEA:13493]
Step 3 of 4: dihydroxy-acid dehydratase (EC 4.2.1.9). Genes: ilvD (F1728_16940, A0A6I6ADH2)
  (2R)-2,3-dihydroxy-3-methylbutanoate = 3-methyl-2-oxobutanoate + H2O [RHEA:24809]
  (2R,3R)-2,3-dihydroxy-3-methylpentanoate = (S)-3-methyl-2-oxopentanoate + H2O [RHEA:27694]
Step 4 of 4: branched-chain-amino-acid transaminase (EC 2.6.1.42). Genes: ilvE (F1728_12785, A0A6I6AF63)
  L-valine + 2-oxoglutarate = 3-methyl-2-oxobutanoate + L-glutamate [RHEA:24813]
  L-isoleucine + 2-oxoglutarate = (S)-3-methyl-2-oxopentanoate + L-glutamate [RHEA:24801]
  L-leucine + 2-oxoglutarate = 4-methyl-2-oxopentanoate + L-glutamate [RHEA:18321]
